CTP biosynthesis via de novo pathway in Mycolicibacterium wolinskyi

Class: Pyrimidine metabolism. Proteins placed by automatic annotation (unreviewed entries).

Sub-pathway: UDP from UMP (UMPK route)
Step 1 of 1: UMP kinase (EC 2.7.4.22). Genes: pyrH (AFM11_21410, A0A132PIE0)
  UMP + ATP = UDP + ADP [RHEA:24400]

Sub-pathway: CTP from UDP
Step 2 of 2: CTP synthase (glutamine hydrolyzing) (EC 6.3.4.2). Genes: pyrG (AFM11_34430, A0A132PBP7)
  UTP + L-glutamine + ATP + H2O = CTP + L-glutamate + ADP + phosphate + 2 H(+) [RHEA:26426]
  L-glutamine + H2O = L-glutamate + NH4(+) [RHEA:15889]
  UTP + NH4(+) + ATP = CTP + ADP + phosphate + 2 H(+) [RHEA:16597]
